Organism: Mus musculus
Source: Rat Genome Database disease ontology annotations
Evidence codes: ISO sequence orthology

Genes annotated directly (1):
- Ano6 (anoctamin 6): ISO from CTD; ISO from OMIM; ISO from ClinVar PMID:16199547

Disease: Scott syndrome
A blood coagulation disease characterized by autosomal recessive inheritance of hemorrhagic episodes due to impaired platelet coagulant activity that has material basis in homozygous mutation in the TMEM16F gene on chromosome 12q12.
Identifier: DOID:0111052
Synonyms: ANO6-RELATED CONDITION; BDPLT7; bleeding abnormality due to deficiency of platelet biding of factor X; familial prothrombin consumption inhibitor; familial prothrombin conversion defect; platelet-type bleeding disorder 7
Parent terms: is a syndrome; is a Inherited Blood Coagulation Disease
